A KEGG organism pathway
Organism: Candidatus Pelagibacter sp. IMCC9063 (Prokaryotes > Bacteria > Alphaproteobacteria > Pelagibacter)
The steps and any description are KEGG's general ones. This genome's genes are matched to them by orthology.

## Interactions and regulation (reference wiring, genes placed by orthology)
* Key: -> activation, -| inhibition, => induced expression, =| repressed expression, --- binding, -+- dissociation, ..> indirect effect, -/- lost interaction, ... state change.
* Orthophosphate is linked to the complex of SAR11G3_00197 [pstB] + SAR11G3_00198 [pstA] + SAR11G3_00199 [pstC] + SAR11G3_00200 [pstS] (relation type not given)
* Orthophosphoric monoester is linked to the complex of SAR11G3_00185 [phnC] + SAR11G3_00183 [phnE]/SAR11G3_00184 [phnE] + SAR11G3_00186 [phnD] (relation type not given)
* Fe3+ is linked to the complex of SAR11G3_01372 [afuC]/SAR11G3_00188 [afuC] + SAR11G3_01373 [afuB]/SAR11G3_00189 [afuB] + SAR11G3_01376 [afuA]/SAR11G3_00190 [afuA] (relation type not given)
* Molybdate is linked to SAR11G3_01141 [modA] (relation type not given)
* L-Amino acid is linked to the complex of SAR11G3_01080 [aapP] + SAR11G3_01079 [aapM] + SAR11G3_01078 [aapQ] + SAR11G3_01077 [aapJ] (relation type not given)
* Lipoprotein is linked to the complex of SAR11G3_01030 [lolD] + SAR11G3_01029 [lolC_E_F] (relation type not given)
* Lipopolysaccharide is linked to the complex of SAR11G3_00595 [lptB] + SAR11G3_00940 [lptG] + SAR11G3_00941 [lptF] (relation type not given)
* Heme is linked to SAR11G3_00442 [ccmC] (relation type not given)
* Betaine/Choline/L-Proline is linked to the complex of SAR11G3_01363 [proW] + SAR11G3_01364 [proX] (relation type not given)
* L-Valine/L-Leucine/L-Isoleucine is linked to the complex of SAR11G3_00792 [livF] + SAR11G3_00791 [livG] + SAR11G3_00790 [livM] + SAR11G3_00789 [livH] + SAR11G3_00788 [livK] (relation type not given)
* Phospholipid is linked to SAR11G3_00745 [mlaC] (relation type not given)
* Zinc cation is linked to the complex of SAR11G3_01367 [znuC] + SAR11G3_01366 [znuB] + SAR11G3_01368 [znuA] (relation type not given)
* Biotin is linked to SAR11G3_00312 [bioY] (relation type not given)
* Biotin is linked to SAR11G3_00312 [bioY] (relation type not given)

## Genes
* SAR11G3_01141: extracellular solute-binding protein, family 1 [K02020]
* SAR11G3_01376: ferric iron ABC transporter, iron-binding protein [K02012]
* SAR11G3_00190: ferric iron ABC transporter, iron-binding protein [K02012]
* SAR11G3_01373: ferric iron ABC transporter, permease protein [K02011]
* SAR11G3_00189: ferric iron ABC transporter, permease protein [K02011]
* SAR11G3_01372: iron(III) ABC transporter [K02010; EC 7.2.2.7]
* SAR11G3_00188: ferric iron ABC transporter, permease protein [K02010; EC 7.2.2.7]
* SAR11G3_01364: substrate-binding region of ABC-type glycine betaine transport system [K02002]
* SAR11G3_01363: L-proline glycine betaine ABC transport system permease protein ProW [K02001]
* SAR11G3_00745: hypothetical protein [K07323]
* SAR11G3_00200: phosphate ABC transporter, periplasmic phosphate-binding protein PstS [K02040]
* SAR11G3_00199: phosphate transport system permease protein PstC [K02037]
* SAR11G3_00198: phosphate transport system permease protein PstA [K02038]
* SAR11G3_00197: phosphate transport ATP-binding protein PstB [K02036; EC 7.3.2.1]
* SAR11G3_00186: phosphonate ABC transporter phosphate-binding periplasmic component [K02044]
* SAR11G3_00183: phosphonate ABC transporter permease protein phnE1 [K02042]
* SAR11G3_00184: phosphonate ABC transporter ATP-binding protein [K02042]
* SAR11G3_00185: phosphonate ABC transporter ATP-binding protein [K02041; EC 7.3.2.2]
* SAR11G3_01077: glutamate Aspartate periplasmic binding protein precursor GltI [K09969]
* SAR11G3_01078: glutamate Aspartate transport system permease protein GltJ [K09970]
* SAR11G3_01079: glutamate Aspartate transport system permease protein GltK [K09971]
* SAR11G3_01080: general L-amino acid transport ATP-binding protein [K09972; EC 7.4.2.1]
* SAR11G3_00788: putative branched-chain amino acid transporter substrate-binding protein [K01999]
* SAR11G3_00789: high-affinity branched-chain amino acid transport system permease protein LivH [K01997]
* SAR11G3_00790: branched-chain amino acid transport system permease protein LivM [K01998]
* SAR11G3_00791: branched-chain amino acid transport ATP-binding protein LivG [K01995]
* SAR11G3_00792: branched-chain amino acid transport ATP-binding protein LivF [K01996]
* SAR11G3_01368: putative zinc-binding protein [K09815]
* SAR11G3_01366: zinc ABC transporter, inner membrane permease protein ZnuB [K09816]
* SAR11G3_01367: zinc ABC transporter, ATP-binding protein ZnuC [K09817; EC 7.2.2.20]
* SAR11G3_00312: substrate-specific component BioY of biotin ECF transporter [K03523]
* SAR11G3_01029: lipoprotein releasing system transmembrane protein LolC [K09808]
* SAR11G3_01030: ABC transporter ATP-binding protein [K09810; EC 7.6.2.-]
* SAR11G3_00442: cytochrome c-type biogenesis protein CcmC, putative heme lyase for CcmE [K02195]
* SAR11G3_00941: putative permease YjgP/YjgQ family protein [K07091]
* SAR11G3_00940: putative permease YjgP/YjgQ family protein [K11720]
* SAR11G3_00595: ABC transporter, ATP-binding protein [K06861; EC 7.5.2.5]
* SAR11G3_00662: tldE/PmbA protein, part of proposed TldE/TldD proteolytic complex [K11085; EC 7.5.2.6]
* SAR11G3_01318: ABC transporter, ATP-binding protein [K24821]

This pathway is ABC transporters - Candidatus Pelagibacter sp. IMCC9063.
KEGG pathway pel02010
Class: Environmental Information Processing > Membrane transport

The ATP-binding cassette (ABC) transporters form one of the largest known protein families, and are widespread in bacteria, archaea, and eukaryotes. They couple ATP hydrolysis to active transport of a wide variety of substrates such as ions, sugars, lipids, sterols, peptides, proteins, and drugs. The structure of a prokaryotic ABC transporter usually consists of three components; typically two integral membrane proteins each having six transmembrane segments, two peripheral proteins that bind and hydrolyze ATP, and a periplasmic (or lipoprotein) substrate-binding protein. Many of the genes for the three components form operons as in fact observed in many bacterial and archaeal genomes. On the other hand, in a typical eukaryotic ABC transporter, the membrane spanning protein and the ATP-binding protein are fused, forming a multi-domain protein with the membrane-spanning domain (MSD) and the nucleotide-binding domain (NBD).
